DUMP biosynthesis in Danaus plexippus plexippus

Class: Pyrimidine metabolism. Proteins placed by automatic annotation (unreviewed entries).

Sub-pathway: dUMP from dCTP (dUTP route)
Step 2 of 2: dUTP diphosphatase (EC 3.6.1.23). Genes: KGM_212496 (A0A212EJJ3)
  dUTP + H2O = dUMP + diphosphate + H(+) [RHEA:10248]
